# Protein homeostasis > proteolysis > threonine-type peptidase activities > T3-class gamma-glutamyl transpeptidase (GGT)

Organism: Calamus simplicifolius
Source: MapMan bin assignment (PLAZA 5.0)

Genes assigned to this bin (6):
CALSI_Maker00012270, CALSI_Maker00011904, CALSI_Maker00018424, CALSI_Maker00018427, CALSI_Maker00021296, CALSI_Maker00020699

Identifier: 19.4.4.1
Parent bin: Protein homeostasis > proteolysis > threonine-type peptidase activities
